# PALD1
Organism: Homo sapiens
Evidence: text mining, prediction, high-throughput screens or automatic expansion of pathway diagrams; not curated as such by hand
Identifier: Q9ULE6
Protein name: Paladin

Text-mined or predicted regulation:
KDM5B (Lysine-specific demethylase 5B) induces transcription of PALD1 [IntAct, DoRothEA confidence D; PMID 24937458]
Transcription factors without a cited paper, each regulates transcription of PALD1: CEBPA, CTCF, ETS1, FOXP1, GATA3, MITF, RUNX1, SOX2, STAT1, TFAP2C, ZNF263 [PAZAR, DoRothEA confidence D]; E2F2 [RegNetwork, TRED, DoRothEA confidence D]; EGR1 [JASPAR, PAZAR, DoRothEA confidence C]; FOS [HOCOMOCO, PAZAR, DoRothEA confidence C]